NAD biosynthesis in Rummeliibacillus stabekisii PP9

Genome GCF_001617605.1 (Bacilli); 4 of 9 orthologous groups present.

- PncB, Nicotinate phosphoribosyltransferase (COG1488; EC 6.3.4.21): ATY39_RS12130 (WP_066790129.1, 493 aa)
- NadD, Nicotinate mononucleotide adenylyltransferase (COG1057; EC 2.7.7.18): ATY39_RS04120 (WP_066786233.1, 190 aa)
- NadE, NAD+ synthase (COG0171; EC 6.3.1.5): ATY39_RS12125 (WP_066790127.1, 274 aa)
- PncC, Nicotinamide mononucleotide deamidase (COG1546; EC 3.5.1.42): ATY39_RS03320 (WP_066785800.1, 417 aa)
Not found in this genome: NadB (COG0029), NadA (COG0379), NadC (COG0157), NadR (COG1056), NadR3 (COG3172)
